Oxidoreductases: catalyzing the reaction X-H + Y-H = 'X-Y' (EC 1.21) in the metabolic network rhea_CHICK of Gallus gallus (Chicken)

- thyroxine 5'-deiodinase: 3,3',5-triiodo-L-thyronine + iodide + A <=> AH2 + L-thyroxine [generic compartment 1]. Genes: DIO1 or DIO2. EC 1.21.99.4
- thyroxine 5-deiodinase: AH2 + L-thyroxine <=> 3,3',5'-triiodo-L-thyronine + iodide + A [generic compartment 1]. Genes: DIO3. EC 1.21.99.3
